Pathway: Fatty acid biosynthesis - Rhodophyticola porphyridii
KEGG pathway rpoh00061
Organism: Rhodophyticola porphyridii (Prokaryotes > Bacteria > Alphaproteobacteria > Rhodophyticola)
Derived from the reference map by orthology, which does not show that the pathway is active here.
Only part of this genome's gene assignments is listed here.
Class: Metabolism > Lipid metabolism

Fatty acid biosynthesis, elongation (module M00083, complete in this genome):
1) Acetyl-[acyl-carrier protein] + Malonyl-[acyl-carrier protein] => Acetoacetyl-[acp]. Acetyl-[acyl-carrier protein] + Malonyl-[acyl-carrier protein] <=> Acetoacetyl-[acp] + CO2 + Acyl-carrier protein (R04355, EC 2.3.1.41). Catalysed by 3-oxoacyl-[acyl-carrier-protein] synthase I: fabB (ABWH90_09855).
2) Acetoacetyl-[acp] <=> (3R)-3-Hydroxybutanoyl-[acyl-carrier protein]. (3R)-3-Hydroxybutanoyl-[acyl-carrier protein] + NADP+ <=> Acetoacetyl-[acp] + NADPH + H+ (R04533, EC 1.1.1.100). Catalysed by 3-oxoacyl-[acyl-carrier protein] reductase: ABWH90_03305.
3) (3R)-3-Hydroxybutanoyl-[acyl-carrier protein] <=> But-2-enoyl-[acyl-carrier protein]. (3R)-3-Hydroxybutanoyl-[acyl-carrier protein] <=> But-2-enoyl-[acyl-carrier protein] + H2O (R04428, EC 4.2.1.59). Catalysed by 3-hydroxyacyl-[acyl-carrier protein] dehydratase / trans-2-decenoyl-[acyl-carrier protein] isomerase: fabA (ABWH90_09860).
4) But-2-enoyl-[acyl-carrier protein] <=> Butyryl-[acp]. Reaction R04429 or R04430.
5) Butyryl-[acp] + Malonyl-[acyl-carrier protein] => 3-Oxohexanoyl-[acp]. Butyryl-[acp] + Malonyl-[acyl-carrier protein] <=> 3-Oxohexanoyl-[acp] + CO2 + Acyl-carrier protein (R04952, EC 2.3.1.41). Catalysed by 3-oxoacyl-[acyl-carrier-protein] synthase I: fabB.
6) 3-Oxohexanoyl-[acp] <=> (3R)-3-Hydroxyhexanoyl-[acyl-carrier protein]. (3R)-3-Hydroxyhexanoyl-[acyl-carrier protein] + NADP+ <=> 3-Oxohexanoyl-[acp] + NADPH + H+ (R04953, EC 1.1.1.100). Catalysed by 3-oxoacyl-[acyl-carrier protein] reductase: ABWH90_03305.
7) (3R)-3-Hydroxyhexanoyl-[acyl-carrier protein] <=> trans-Hex-2-enoyl-[acp]. (3R)-3-Hydroxyhexanoyl-[acyl-carrier protein] <=> trans-Hex-2-enoyl-[acp] + H2O (R04954, EC 4.2.1.59). Catalysed by 3-hydroxyacyl-[acyl-carrier protein] dehydratase / trans-2-decenoyl-[acyl-carrier protein] isomerase: fabA.
8) trans-Hex-2-enoyl-[acp] <=> Hexanoyl-[acp]. Reaction R04955 or R04956.
9) Hexanoyl-[acp] + Malonyl-[acyl-carrier protein] => 3-Oxooctanoyl-[acp]. Hexanoyl-[acp] + Malonyl-[acyl-carrier protein] <=> 3-Oxooctanoyl-[acp] + CO2 + Acyl-carrier protein (R04957, EC 2.3.1.41). Catalysed by 3-oxoacyl-[acyl-carrier-protein] synthase I: fabB.
10) 3-Oxooctanoyl-[acp] <=> (3R)-3-Hydroxyoctanoyl-[acyl-carrier protein]. (3R)-3-Hydroxyoctanoyl-[acyl-carrier protein] + NADP+ <=> 3-Oxooctanoyl-[acp] + NADPH + H+ (R04536, EC 1.1.1.100). Catalysed by 3-oxoacyl-[acyl-carrier protein] reductase: ABWH90_03305.
11) (3R)-3-Hydroxyoctanoyl-[acyl-carrier protein] <=> trans-Oct-2-enoyl-[acp]. (3R)-3-Hydroxyoctanoyl-[acyl-carrier protein] <=> trans-Oct-2-enoyl-[acp] + H2O (R04537, EC 4.2.1.59). Catalysed by 3-hydroxyacyl-[acyl-carrier protein] dehydratase / trans-2-decenoyl-[acyl-carrier protein] isomerase: fabA.
12) trans-Oct-2-enoyl-[acp] <=> Octanoyl-[acp]. Reaction R04958 or R04959.
13) Octanoyl-[acp] + Malonyl-[acyl-carrier protein] => 3-Oxodecanoyl-[acp]. Octanoyl-[acp] + Malonyl-[acyl-carrier protein] <=> 3-Oxodecanoyl-[acp] + CO2 + Acyl-carrier protein (R04960, EC 2.3.1.41). Catalysed by 3-oxoacyl-[acyl-carrier-protein] synthase I: fabB.
14) 3-Oxodecanoyl-[acp] <=> (3R)-3-Hydroxydecanoyl-[acyl-carrier protein]. (3R)-3-Hydroxydecanoyl-[acyl-carrier protein] + NADP+ <=> 3-Oxodecanoyl-[acp] + NADPH (R04534, EC 1.1.1.100). Catalysed by 3-oxoacyl-[acyl-carrier protein] reductase: ABWH90_03305.
15) (3R)-3-Hydroxydecanoyl-[acyl-carrier protein] <=> trans-Dec-2-enoyl-[acp]. (3R)-3-Hydroxydecanoyl-[acyl-carrier protein] <=> trans-Dec-2-enoyl-[acp] + H2O (R04535, EC 4.2.1.59). Catalysed by 3-hydroxyacyl-[acyl-carrier protein] dehydratase / trans-2-decenoyl-[acyl-carrier protein] isomerase: fabA.
16) trans-Dec-2-enoyl-[acp] <=> Decanoyl-[acp]. Reaction R04961 or R04962.
17) Decanoyl-[acp] + Malonyl-[acyl-carrier protein] => 3-Oxododecanoyl-[acp]. Decanoyl-[acp] + Malonyl-[acyl-carrier protein] <=> 3-Oxododecanoyl-[acp] + CO2 + Acyl-carrier protein (R04963, EC 2.3.1.41). Catalysed by 3-oxoacyl-[acyl-carrier-protein] synthase I: fabB.
18) 3-Oxododecanoyl-[acp] <=> (3R)-3-Hydroxydodecanoyl-[acyl-carrier protein]. (3R)-3-Hydroxydodecanoyl-[acyl-carrier protein] + NADP+ <=> 3-Oxododecanoyl-[acp] + NADPH + H+ (R04964, EC 1.1.1.100). Catalysed by 3-oxoacyl-[acyl-carrier protein] reductase: ABWH90_03305.
19) (3R)-3-Hydroxydodecanoyl-[acyl-carrier protein] <=> trans-Dodec-2-enoyl-[acp]. (3R)-3-Hydroxydodecanoyl-[acyl-carrier protein] <=> trans-Dodec-2-enoyl-[acp] + H2O (R04965, EC 4.2.1.59). Catalysed by 3-hydroxyacyl-[acyl-carrier protein] dehydratase / trans-2-decenoyl-[acyl-carrier protein] isomerase: fabA.
20) trans-Dodec-2-enoyl-[acp] <=> Dodecanoyl-[acyl-carrier protein]. Reaction R04724 or R04725.
21) Dodecanoyl-[acyl-carrier protein] + Malonyl-[acyl-carrier protein] => 3-Oxotetradecanoyl-[acp]. Dodecanoyl-[acyl-carrier protein] + Malonyl-[acyl-carrier protein] <=> 3-Oxotetradecanoyl-[acp] + CO2 + Acyl-carrier protein (R04726, EC 2.3.1.41). Catalysed by 3-oxoacyl-[acyl-carrier-protein] synthase I: fabB.
22) 3-Oxotetradecanoyl-[acp] <=> (3R)-3-Hydroxytetradecanoyl-[acyl-carrier protein]. (3R)-3-Hydroxytetradecanoyl-[acyl-carrier protein] + NADP+ <=> 3-Oxotetradecanoyl-[acp] + NADPH + H+ (R04566, EC 1.1.1.100). Catalysed by 3-oxoacyl-[acyl-carrier protein] reductase: ABWH90_03305.
23) (3R)-3-Hydroxytetradecanoyl-[acyl-carrier protein] <=> trans-Tetradec-2-enoyl-[acp]. (3R)-3-Hydroxytetradecanoyl-[acyl-carrier protein] <=> trans-Tetradec-2-enoyl-[acp] + H2O (R04568, EC 4.2.1.59). Catalysed by 3-hydroxyacyl-[acyl-carrier protein] dehydratase / trans-2-decenoyl-[acyl-carrier protein] isomerase: fabA.
24) trans-Tetradec-2-enoyl-[acp] <=> Tetradecanoyl-[acp]. Reaction R04966 or R04967.
25) Tetradecanoyl-[acp] + Malonyl-[acyl-carrier protein] => 3-Oxohexadecanoyl-[acp]. Tetradecanoyl-[acp] + Malonyl-[acyl-carrier protein] <=> 3-Oxohexadecanoyl-[acp] + CO2 + Acyl-carrier protein (R04968, EC 2.3.1.41). Catalysed by 3-oxoacyl-[acyl-carrier-protein] synthase I: fabB.
26) 3-Oxohexadecanoyl-[acp] <=> (3R)-3-Hydroxypalmitoyl-[acyl-carrier protein]. (3R)-3-Hydroxypalmitoyl-[acyl-carrier protein] + NADP+ <=> 3-Oxohexadecanoyl-[acp] + NADPH + H+ (R04543, EC 1.1.1.100). Catalysed by 3-oxoacyl-[acyl-carrier protein] reductase: ABWH90_03305.
27) (3R)-3-Hydroxypalmitoyl-[acyl-carrier protein] <=> trans-Hexadec-2-enoyl-[acp]. (3R)-3-Hydroxypalmitoyl-[acyl-carrier protein] <=> trans-Hexadec-2-enoyl-[acp] + H2O (R04544, EC 4.2.1.59). Catalysed by 3-hydroxyacyl-[acyl-carrier protein] dehydratase / trans-2-decenoyl-[acyl-carrier protein] isomerase: fabA.
28) trans-Hexadec-2-enoyl-[acp] <=> Hexadecanoyl-[acp]. Reaction R04969 or R04970.

Further reactions:
- Acetyl-CoA <=> Malonyl-CoA. ATP + Acetyl-CoA + HCO3- <=> ADP + Orthophosphate + Malonyl-CoA (R00742, EC 6.4.1.2). Catalysed by acetyl-CoA carboxylase, biotin carboxylase subunit: accC (ABWH90_04390); acetyl-CoA carboxylase carboxyl transferase subunit beta: accD (ABWH90_17440); acetyl-CoA carboxylase biotin carboxyl carrier protein: accB (ABWH90_04395).
- Acyl-[acyl-carrier protein] + Malonyl-[acyl-carrier protein] => 3-Oxoacyl-[acyl-carrier protein]. Acyl-[acyl-carrier protein] + Malonyl-[acyl-carrier protein] <=> 3-Oxoacyl-[acyl-carrier protein] + CO2 + Acyl-carrier protein (R02768, EC 2.3.1.41). Catalysed by 3-oxoacyl-[acyl-carrier-protein] synthase I: fabB.
- 3-Oxoacyl-[acyl-carrier protein] <=> (3R)-3-Hydroxyacyl-[acyl-carrier protein]. (3R)-3-Hydroxyacyl-[acyl-carrier protein] + NADP+ <=> 3-Oxoacyl-[acyl-carrier protein] + NADPH + H+ (R02767, EC 1.1.1.100). Catalysed by 3-oxoacyl-[acyl-carrier protein] reductase: ABWH90_03305.
- (3R)-3-Hydroxyacyl-[acyl-carrier protein] <=> trans-2,3-Dehydroacyl-[acyl-carrier protein]. (3R)-3-Hydroxyacyl-[acyl-carrier protein] <=> trans-2,3-Dehydroacyl-[acyl-carrier protein] + H2O (R10208, EC 4.2.1.59). Catalysed by 3-hydroxyacyl-[acyl-carrier protein] dehydratase / trans-2-decenoyl-[acyl-carrier protein] isomerase: fabA.
- Hexadecanoyl-[acp] + Malonyl-[acyl-carrier protein] => 3-Oxostearoyl-[acp]. Hexadecanoyl-[acp] + Malonyl-[acyl-carrier protein] <=> 3-Oxostearoyl-[acp] + Acyl-carrier protein + CO2 (R07762, EC 2.3.1.41). Catalysed by 3-oxoacyl-[acyl-carrier-protein] synthase I: fabB.
- 3-Oxostearoyl-[acp] <=> (3R)-3-Hydroxyoctadecanoyl-[acyl-carrier protein]. 3-Oxostearoyl-[acp] + NADPH + H+ <=> (3R)-3-Hydroxyoctadecanoyl-[acyl-carrier protein] + NADP+ (R07763, EC 1.1.1.100). Catalysed by 3-oxoacyl-[acyl-carrier protein] reductase: ABWH90_03305.
- trans-Dec-2-enoyl-[acp] <=> cis-Dec-3-enoyl-[acp] (R07639, EC 5.3.3.14). Catalysed by 3-hydroxyacyl-[acyl-carrier protein] dehydratase / trans-2-decenoyl-[acyl-carrier protein] isomerase: fabA.

Modules complete in this genome:
- Fatty acid biosynthesis, elongation (M00083)
